Pyruvate metabolism - Labilibaculum antarcticum
KEGG pathway mbas00620
Organism: Labilibaculum antarcticum (Prokaryotes > Bacteria > Bacteroidota > Labilibaculum)
Genes are placed on KEGG's reference pathway by orthology. The organism may not use every step.
Class: Metabolism > Carbohydrate metabolism

## Pyruvate oxidation, pyruvate => acetyl-CoA (module M00307, complete in this genome)
1) Pyruvate + Thiamin diphosphate => 2-(alpha-Hydroxyethyl)thiamine diphosphate. Reaction R00014. No gene is listed for this step.
2) 2-(alpha-Hydroxyethyl)thiamine diphosphate + Enzyme N6-(lipoyl)lysine => [Dihydrolipoyllysine-residue acetyltransferase] S-acetyldihydrolipoyllysine + Thiamin diphosphate. Reaction R03270. No gene is listed for this step.
3) [Dihydrolipoyllysine-residue acetyltransferase] S-acetyldihydrolipoyllysine <=> Acetyl-CoA + Enzyme N6-(dihydrolipoyl)lysine. Reaction R02569. No gene is listed for this step.
- Alternative to steps 1-3: Pyruvate => Acetyl-CoA. Pyruvate + CoA + NAD+ <=> Acetyl-CoA + CO2 + NADH + H+ (R00209, EC 1.2.1.104). Catalysed by dihydrolipoyl dehydrogenase: ALGA_0007, ALGA_2389. Alternatively: 2 Reduced ferredoxin + Acetyl-CoA + CO2 + 2 H+ <=> 2 Oxidized ferredoxin + Pyruvate + CoA (R01196, EC 1.2.7.1, 1.2.7.11). Catalysed by pyruvate ferredoxin oxidoreductase alpha subunit: ALGA_1355; pyruvate ferredoxin oxidoreductase beta subunit: ALGA_1354; pyruvate ferredoxin oxidoreductase delta subunit: ALGA_1356; pyruvate ferredoxin oxidoreductase gamma subunit: ALGA_1357; 2-oxoglutarate/2-oxoacid ferredoxin oxidoreductase subunit alpha: ALGA_1072, ALGA_2644; 2-oxoglutarate/2-oxoacid ferredoxin oxidoreductase subunit beta: ALGA_1071, ALGA_2645; pyruvate-ferredoxin/flavodoxin oxidoreductase: ALGA_2538. Alternatively: Pyruvate + CoA + Oxidized flavodoxin <=> Acetyl-CoA + CO2 + Reduced flavodoxin (R10866, EC 1.2.8.1). Catalysed by pyruvate-ferredoxin/flavodoxin oxidoreductase: ALGA_2538.
4) Enzyme N6-(dihydrolipoyl)lysine <=> Enzyme N6-(lipoyl)lysine. Enzyme N6-(dihydrolipoyl)lysine + NAD+ <=> Enzyme N6-(lipoyl)lysine + NADH + H+ (R07618, EC 1.8.1.4). Catalysed by dihydrolipoyl dehydrogenase: ALGA_0007, ALGA_2389.

## Phosphate acetyltransferase-acetate kinase pathway, acetyl-CoA => acetate (module M00579, complete in this genome)
1) Acetyl-CoA <=> Acetyl phosphate. Acetyl-CoA + Orthophosphate <=> CoA + Acetyl phosphate (R00230, EC 2.3.1.8). Catalysed by phosphate acetyltransferase: ALGA_3607.
2) Acetyl phosphate <=> Acetate. ATP + Acetate <=> ADP + Acetyl phosphate (R00315, EC 2.7.2.1). Catalysed by acetate kinase: ALGA_3608.

## CAM (Crassulacean acid metabolism), dark (module M00168, complete in this genome)
1) Phosphoenolpyruvate + CO2 => Oxaloacetate. Orthophosphate + Oxaloacetate <=> H2O + Phosphoenolpyruvate + CO2 (R00345, EC 4.1.1.31). Catalysed by phosphoenolpyruvate carboxylase: ALGA_3668.
2) Oxaloacetate <=> (S)-Malate. (S)-Malate + NAD+ <=> Oxaloacetate + NADH + H+ (R00342, EC 1.1.1.37). Catalysed by malate dehydrogenase: ALGA_2100.

## CAM (Crassulacean acid metabolism), light (module M00169, complete in this genome)
1) (S)-Malate <=> Pyruvate + CO2. (S)-Malate + NADP+ <=> Pyruvate + CO2 + NADPH + H+ (R00216, EC 1.1.1.40). Catalysed by malate dehydrogenase (oxaloacetate-decarboxylating)(NADP+): ALGA_0514, ALGA_3981, ALGA_4208.
2) Pyruvate <=> Phosphoenolpyruvate. ATP + Pyruvate + Orthophosphate <=> AMP + Phosphoenolpyruvate + Diphosphate (R00206, EC 2.7.9.1). Catalysed by pyruvate, orthophosphate dikinase: ALGA_2540.

## Further reactions
- Phosphoenolpyruvate => Pyruvate. ATP + Pyruvate <=> ADP + Phosphoenolpyruvate (R00200, EC 2.7.1.40). Catalysed by pyruvate kinase: ALGA_1594, ALGA_3232.
- Acetyl phosphate => Acetate. Acetyl phosphate + H2O <=> Acetate + Orthophosphate (R00317, EC 3.6.1.7). Catalysed by acylphosphatase: ALGA_1450.
- Acetate <=> Acetyl-CoA. ATP + Acetate + CoA <=> ADP + Acetyl-CoA + Orthophosphate (R00229, EC 6.2.1.13). Catalysed by acetate---CoA ligase (ADP-forming): ALGA_2638.
- Acetate <=> Acetyl adenylate. ATP + Acetate <=> Diphosphate + Acetyl adenylate (R00316, EC 6.2.1.1). Catalysed by acetyl-CoA synthetase: ALGA_1691, ALGA_4370.
- Acetyl adenylate <=> Acetyl-CoA. Acetyl adenylate + CoA <=> AMP + Acetyl-CoA (R00236, EC 6.2.1.1). Catalysed by acetyl-CoA synthetase: ALGA_1691, ALGA_4370.
- Acetyl-CoA => Acetoacetyl-CoA. 2 Acetyl-CoA <=> CoA + Acetoacetyl-CoA (R00238, EC 2.3.1.9). Catalysed by acetyl-CoA C-acetyltransferase: ALGA_2263, ALGA_3855.
- Acetyl-CoA => (R)-2-Hydroxybutane-1,2,4-tricarboxylate. Acetyl-CoA + H2O + 2-Oxoglutarate <=> (R)-2-Hydroxybutane-1,2,4-tricarboxylate + CoA (R00271, EC 2.3.3.14). Catalysed by homocitrate synthase NifV: ALGA_0874.
- Pyruvate => Oxaloacetate. ATP + Pyruvate + HCO3- <=> ADP + Orthophosphate + Oxaloacetate (R00344, EC 6.4.1.1). Catalysed by pyruvate carboxylase subunit B: ALGA_2998.
- Acetyl-CoA => Malonyl-CoA. ATP + Acetyl-CoA + HCO3- <=> ADP + Orthophosphate + Malonyl-CoA (R00742, EC 6.4.1.2). Catalysed by acetyl-CoA carboxylase, biotin carboxylase subunit: ALGA_0619.
- Acetyl-CoA => alpha-Isopropylmalate. alpha-Isopropylmalate + CoA <=> Acetyl-CoA + 3-Methyl-2-oxobutanoic acid + H2O (R01213, EC 2.3.3.13). Catalysed by 2-isopropylmalate synthase: ALGA_0736.
- (R)-Lactate => Pyruvate. (R)-Lactate + Acceptor <=> Pyruvate + Reduced acceptor (R00297, EC 1.1.99.6). Catalysed by D-lactate dehydrogenase: ALGA_3183, ALGA_3184.
- Oxaloacetate <=> Phosphoenolpyruvate. ATP + Oxaloacetate <=> ADP + Phosphoenolpyruvate + CO2 (R00341, EC 4.1.1.49). Catalysed by phosphoenolpyruvate carboxykinase (ATP): ALGA_3229.
- Phosphoenolpyruvate => Pyruvate. Nucleoside triphosphate + Pyruvate <=> NDP + Phosphoenolpyruvate (R02320, EC 2.7.1.40). Catalysed by pyruvate kinase: ALGA_1594, ALGA_3232.
- Oxaloacetate <=> Phosphoenolpyruvate. Diphosphate + Oxaloacetate <=> Orthophosphate + Phosphoenolpyruvate + CO2 (R00346, EC 4.1.1.38). Catalysed by phosphoenolpyruvate carboxykinase (diphosphate): ALGA_3186.
- Oxaloacetate => Pyruvate. Oxaloacetate + 2 Sodium cation <=> Pyruvate + CO2 + 2 Sodium cation (R12212, EC 7.2.4.2). Catalysed by carboxybiotin decarboxylase: ALGA_0600.
- (S)-Malate <=> Fumarate. (S)-Malate <=> Fumarate + H2O (R01082, EC 4.2.1.2). Catalysed by fumarate hydratase, class I: ALGA_4224; fumarate hydratase, class II: ALGA_3450.
- (S)-Lactate <=> Pyruvate. (S)-Lactate + NAD+ <=> Pyruvate + NADH + H+ (R00703, EC 1.1.1.27). Catalysed by L-lactate dehydrogenase: ALGA_0746.
- Ethanol <=> Acetaldehyde. Ethanol + NADP+ <=> Acetaldehyde + NADPH + H+ (R00746, EC 1.1.1.2). Catalysed by alcohol dehydrogenase (NADP+): ALGA_2754, ALGA_2756.
- (R)-S-Lactoylglutathione => (R)-Lactate. (R)-S-Lactoylglutathione + H2O <=> Glutathione + (R)-Lactate (R01736, EC 3.1.2.6). Catalysed by hydroxyacylglutathione hydrolase: ALGA_2339.
- Methylglyoxal => Pyruvate. Methylglyoxal + NAD+ + H2O <=> Pyruvate + NADH + H+ (R00203, EC 1.2.1.22). Catalysed by lactaldehyde dehydrogenase / glycolaldehyde dehydrogenase: ALGA_0549.
- (S)-Lactaldehyde => (S)-Lactate. (S)-Lactaldehyde + NAD+ + H2O <=> (S)-Lactate + NADH + H+ (R01446, EC 1.2.1.22). Catalysed by lactaldehyde dehydrogenase / glycolaldehyde dehydrogenase: ALGA_0549.
- (R)-S-Lactoylglutathione <=> Methylglyoxal. (R)-S-Lactoylglutathione <=> Glutathione + Methylglyoxal (R02530, EC 4.4.1.5). Catalysed by lactoylglutathione lyase: ALGA_0474.

## Compounds on the reference map, across all species
Pyruvate; Acetyl-CoA; Acetate; Oxaloacetate; Succinate; Formate; Thiamin diphosphate; Phosphoenolpyruvate; Malonyl-CoA; Acetaldehyde; Fumarate; (S)-Malate; (S)-Lactate; Acetyl phosphate; (R)-Lactate; Acetoacetyl-CoA; (S)-Lactaldehyde; Ethanol; Methylglyoxal; (R)-Lactaldehyde; (R)-2-Hydroxybutane-1,2,4-tricarboxylate; (R)-2-Ethylmalate; alpha-Isopropylmalate; Acetylenedicarboxylate; (R)-S-Lactoylglutathione; 2-Hydroxyethylenedicarboxylate; 2-(alpha-Hydroxyethyl)thiamine diphosphate; Acetyl adenylate; 2-Propylmalate; Enzyme N6-(lipoyl)lysine; Enzyme N6-(dihydrolipoyl)lysine; [Dihydrolipoyllysine-residue acetyltransferase] S-acetyldihydrolipoyllysine

## Modules complete in this genome
- Phosphate acetyltransferase-acetate kinase pathway, acetyl-CoA => acetate (M00579)
- CAM (Crassulacean acid metabolism), dark (M00168)
- Pyruvate oxidation, pyruvate => acetyl-CoA (M00307)
- CAM (Crassulacean acid metabolism), light (M00169)

## Related pathways
- Glycolysis / Gluconeogenesis; Citrate cycle (TCA cycle); Fatty acid biosynthesis; Alanine, aspartate and glutamate metabolism; Glycine, serine and threonine metabolism; Valine, leucine and isoleucine biosynthesis; Lysine biosynthesis; Glyoxylate and dicarboxylate metabolism; Propanoate metabolism; Butanoate metabolism; Nicotinate and nicotinamide metabolism
